A KEGG organism pathway
Organism: Chitinibacter bivalviorum (Prokaryotes > Bacteria > Betaproteobacteria > Chitinibacter)
Derived from the reference map by orthology, which does not show that the pathway is active here.

[Reactions]
* L-Asparagine => L-Aspartate. L-Asparagine + H2O <=> L-Aspartate + Ammonia (R00485, EC 3.5.1.1). Catalysed by L-asparaginase: HQ393_09065.
* Glycine <=> L-Serine. 5,10-Methylenetetrahydrofolate + Glycine + H2O <=> Tetrahydrofolate + L-Serine (R00945, EC 2.1.2.1). Catalysed by glycine hydroxymethyltransferase: HQ393_04730.

This pathway is Cyanoamino acid metabolism - Chitinibacter bivalviorum.
KEGG pathway chiz00460
Class: Metabolism > Metabolism of other amino acids
